DUMP biosynthesis in Burkholderia territorii

Class: Pyrimidine metabolism. Proteins placed by automatic annotation (unreviewed entries).

Sub-pathway: dUMP from dCTP (dUTP route)
Step 1 of 2: dCTP deaminase (EC 3.5.4.13). Genes: dcd (WT27_06010, A0A106N7V1)
  dCTP + H2O + H(+) = dUTP + NH4(+) [RHEA:22680]
Step 2 of 2: dUTP diphosphatase (EC 3.6.1.23). Genes: dut (WT27_06425, A0A125AB92)
  dUTP + H2O = dUMP + diphosphate + H(+) [RHEA:10248]
